One subsystem of EMBL GEMs Polaromonas jejuensis NBRC 106434, a genome-scale metabolic model of Polaromonas jejuensis NBRC 106434: 3 reactions.
The model file names no subsystems; reactions are grouped by the subsystem or pathway that their identifiers have in BiGG, VMH, KEGG or MetaCyc, so a group may be only a fragment of its pathway.

- Cyanate [extracellular space] + H+ [extracellular space] => Cyanate [cytosol] + H+ [cytosol]. Cyanate transport via proton symport, no gene assigned.
- D-Galactarate [extracellular space] + H+ [extracellular space] <=> D-Galactarate [cytosol] + H+ [cytosol]. D-galactarte transport via proton symport, reversible, no gene assigned.
- D-Glucarate [extracellular space] + H+ [extracellular space] <=> D-Glucarate [cytosol] + H+ [cytosol]. D-glucarate transport via proton symport, reversible, no gene assigned.

Subsystem: Putative Transporters